L-methionine biosynthesis via de novo pathway in Rheinheimera salexigens

Class: Amino-acid biosynthesis. Proteins placed by automatic annotation (unreviewed entries).

Sub-pathway: L-homoserine from L-aspartate
Step 1 of 3: aspartate kinase (EC 2.7.2.4). Genes: BI198_07715 (A0A1E7Q9Z0)
  L-aspartate + ATP = 4-phospho-L-aspartate + ADP [RHEA:23776]
Step 1 of 3: aspartate kinase (EC 2.7.2.4); homoserine dehydrogenase (EC 1.1.1.3). Genes: BI198_05470 (A0A1E7Q4F7)
  L-aspartate + ATP = 4-phospho-L-aspartate + ADP [RHEA:23776]
  L-homoserine + NAD(+) = L-aspartate 4-semialdehyde + NADH + H(+) [RHEA:15757]
  L-homoserine + NADP(+) = L-aspartate 4-semialdehyde + NADPH + H(+) [RHEA:15761]
Step 2 of 3: aspartate-semialdehyde dehydrogenase (EC 1.2.1.11). Genes: asd (BI198_06495, A0A1E7Q5D2)
  L-aspartate 4-semialdehyde + phosphate + NADP(+) = 4-phospho-L-aspartate + NADPH + H(+) [RHEA:24284]

Sub-pathway: L-methionine from L-homocysteine (MetE route)
Step 1 of 1: 5-methyltetrahydropteroyltriglutamate--homocysteine S-methyltransferase (EC 2.1.1.14). Genes: metE (BI198_03785, A0A1E7Q3T7)
  5-methyltetrahydropteroyltri-L-glutamate + L-homocysteine = tetrahydropteroyltri-L-glutamate + L-methionine [RHEA:21196]

Sub-pathway: O-succinyl-L-homoserine from L-homoserine
Step 1 of 1: homoserine O-succinyltransferase (EC 2.3.1.46). Genes: metAS (BI198_13625, A0A1E7QA78)
  L-homoserine + succinyl-CoA = O-succinyl-L-homoserine + CoA [RHEA:22008]
